A KEGG organism pathway
Organism: Polaribacter sejongensis (Prokaryotes > Bacteria > Bacteroidota > Polaribacter)
Projected from a reference pathway through KEGG orthologs, so not all of it need apply to this organism.

Reactions:
  3-Hydroxy-3-(4-methylpent-3-en-1-yl)glutaryl-CoA => 7-Methyl-3-oxo-6-octenoyl-CoA. 3-Hydroxy-3-(4-methylpent-3-en-1-yl)glutaryl-CoA <=> 7-Methyl-3-oxo-6-octenoyl-CoA + Acetate (R08090, EC 4.1.3.4). Catalysed by hydroxymethylglutaryl-CoA lyase: NQP51_03855.
  7-Methyl-3-oxo-6-octenoyl-CoA => 5-Methylhex-4-enoyl-CoA. 7-Methyl-3-oxo-6-octenoyl-CoA + CoA <=> 5-Methylhex-4-enoyl-CoA + Acetyl-CoA (R08091, EC 2.3.1.16). Catalysed by acetyl-CoA acyltransferase: NQP51_07880.
  5-Methyl-3-oxo-4-hexenoyl-CoA => 3-Methylcrotonyl-CoA. 5-Methyl-3-oxo-4-hexenoyl-CoA + CoA <=> 3-Methylcrotonyl-CoA + Acetyl-CoA (R08095, EC 2.3.1.16). Catalysed by acetyl-CoA acyltransferase: NQP51_07880.

Name of this pathway: Pinene, camphor and geraniol degradation - Polaribacter sejongensis
KEGG pathway pun00907
Class: Metabolism > Metabolism of terpenoids and polyketides
